MapMan bin: Photosynthesis > photophosphorylation > chlororespiration > NADH dehydrogenase-like (NDH) complex > lumen subcomplex L
Species: Ceratophyllum demersum
Database: MapMan bin assignment (PLAZA 5.0)
Identifier: 1.1.8.1.4
Parent bin: Photosynthesis > photophosphorylation > chlororespiration > NADH dehydrogenase-like (NDH) complex
Child terms with annotated genes: Photosynthesis > photophosphorylation > chlororespiration > NADH dehydrogenase-like (NDH) complex > lumen subcomplex L > component PnsL2/PQL1 (1); Photosynthesis > photophosphorylation > chlororespiration > NADH dehydrogenase-like (NDH) complex > lumen subcomplex L > component PnsL3/PQL2 (1); Photosynthesis > photophosphorylation > chlororespiration > NADH dehydrogenase-like (NDH) complex > lumen subcomplex L > component PnsL5 (1)

Photosynthesis > photophosphorylation > chlororespiration > NADH dehydrogenase-like (NDH) complex > lumen subcomplex L > component PnsL2/PQL1 (1):
CDE07G1248

Photosynthesis > photophosphorylation > chlororespiration > NADH dehydrogenase-like (NDH) complex > lumen subcomplex L > component PnsL3/PQL2 (1):
- CDE05G0607

Photosynthesis > photophosphorylation > chlororespiration > NADH dehydrogenase-like (NDH) complex > lumen subcomplex L > component PnsL5 (1):
- CDE06G0310
